A KEGG organism pathway
Organism: Methanosarcina barkeri MS (Prokaryotes > Archaea > Methanobacteriota > Methanosarcina)
Derived from the reference map by orthology, which does not show that the pathway is active here.

Reactions:
* 2-Carboxy-2,5-dihydro-5-oxofuran-2-acetate <=> 2-Oxo-2,3-dihydrofuran-5-acetate. 2-Carboxy-2,5-dihydro-5-oxofuran-2-acetate <=> 2-Oxo-2,3-dihydrofuran-5-acetate + CO2 (R03470, EC 4.1.1.44). Catalysed by 4-carboxymuconolactone decarboxylase: MSBRM_0275.
* Acetoacetyl-CoA => Acetyl-CoA. 2 Acetyl-CoA <=> CoA + Acetoacetyl-CoA (R00238, EC 2.3.1.9). Catalysed by acetyl-CoA C-acetyltransferase: MSBRM_3117.

The pathway described above: Benzoate degradation - Methanosarcina barkeri MS
KEGG pathway mby00362
Class: Metabolism > Xenobiotics biodegradation and metabolism
